Organism: Physcomitrium patens
Source: MapMan bin assignment (MapMan store resource 542)

Component APC1 (1):
pp3c11_19460v3.1

Component APC4 (1):
pp3c19_17530v3.1

Component APC5 (1):
pp3c3_33140v3.1

MapMan bin: Cell division > cell cycle organisation > metaphase to anaphase transition > Anaphase-Promoting Complex/Cyclosome (APC/C)-dependent ubiquitination > APC/C E3 ubiquitin protein ligase complex > platform subcomplex
Identifier: 13.2.4.1.1.1
Parent bin: Cell division > cell cycle organisation > metaphase to anaphase transition > Anaphase-Promoting Complex/Cyclosome (APC/C)-dependent ubiquitination > APC/C E3 ubiquitin protein ligase complex
Child terms with annotated genes: Cell division > cell cycle organisation > metaphase to anaphase transition > Anaphase-Promoting Complex/Cyclosome (APC/C)-dependent ubiquitination > APC/C E3 ubiquitin protein ligase complex > platform subcomplex > component APC1 (1); Cell division > cell cycle organisation > metaphase to anaphase transition > Anaphase-Promoting Complex/Cyclosome (APC/C)-dependent ubiquitination > APC/C E3 ubiquitin protein ligase complex > platform subcomplex > component APC4 (1); Cell division > cell cycle organisation > metaphase to anaphase transition > Anaphase-Promoting Complex/Cyclosome (APC/C)-dependent ubiquitination > APC/C E3 ubiquitin protein ligase complex > platform subcomplex > component APC5 (1)
